AMP biosynthesis via salvage pathway in Streptomyces lasalocidi

Class: Purine metabolism. Proteins placed by automatic annotation (unreviewed entries).

Sub-pathway: AMP from ADP
Step 1 of 1: adenylate kinase (EC 2.7.4.3). Genes: adk (E4U91_29015, A0A4V6AWU6), adk (E4U91_20730, A0A4V6AXE8)
  AMP + ATP = 2 ADP [RHEA:12973]

Sub-pathway: AMP from adenine
Step 1 of 1: adenine phosphoribosyltransferase (EC 2.4.2.7). Genes: apt (E4U91_06365, A0A4U5WDA0)
  AMP + diphosphate = 5-phospho-alpha-D-ribose 1-diphosphate + adenine [RHEA:16609]
